Organism: Streptomyces paromomycinus. Proteins placed by automatic annotation (unreviewed entries).

Sub-pathway: 7,8-diaminononanoate from 8-amino-7-oxononanoate (SAM route)
Step 1 of 1: adenosylmethionine--8-amino-7-oxononanoate transaminase (EC 2.6.1.62). Genes: bioA (GKJPGBOP_07574, A0A401WER2)
  (8S)-8-amino-7-oxononanoate + S-adenosyl-L-methionine = S-adenosyl-4-methylsulfanyl-2-oxobutanoate + (7R,8S)-7,8-diammoniononanoate [RHEA:16861]

Sub-pathway: biotin from 7,8-diaminononanoate
Step 1 of 2: dethiobiotin synthase (EC 6.3.3.3). Genes: bioD (GKJPGBOP_07573, A0A401WES1)
  (7R,8S)-7,8-diammoniononanoate + CO2 + ATP = (4R,5S)-dethiobiotin + ADP + phosphate + 3 H(+) [RHEA:15805]
Step 2 of 2: biotin synthase (EC 2.8.1.6). Genes: bioB (GKJPGBOP_07575, A0A401WEP5)
  (4R,5S)-dethiobiotin + (sulfur carrier)-SH + 2 reduced [2Fe-2S]-[ferredoxin] + 2 S-adenosyl-L-methionine = (sulfur carrier)-H + biotin + 2 5'-deoxyadenosine + 2 L-methionine + 2 oxidized [2Fe-2S]-[ferredoxin] [RHEA:22060]

Pathway: biotin biosynthesis (cofactor biosynthesis) in Streptomyces paromomycinus.
